Alternate Carbon Metabolism in Pantoea stewartii
Subsystem of Pantoea.stewartii_model (LanCong07/maize), a genome-scale metabolic model of Pantoea stewartii. It holds 11 reactions and 4 genes.
The model file names no subsystems; reactions are grouped by the subsystem or pathway that their identifiers have in BiGG, VMH, KEGG or MetaCyc, so a group may be only a fragment of its pathway.

1. Alpha-amylase
   1,4-alpha-D-glucan → Maltohexaose  (cytosol)
   Genes: bin2_fa_24

2. Amylomaltase (maltohexaose), EC 2.4.1.25
   Maltose + Maltohexaose → D-Glucose + Maltoheptaose  (cytosol)

3. Maltodextrin glucosidase (maltoheptaose), EC 3.2.1.20
   H2O + Maltoheptaose → D-Glucose + Maltohexaose  (cytosol)
   Genes: bin2_fa_30

4. Maltodextrin glucosidase (maltohexaose), EC 3.2.1.20
   H2O + Maltohexaose → D-Glucose + Maltopentaose  (cytosol)
   Genes: bin2_fa_30

5. Maltodextrin glucosidase (maltopentaose), EC 3.2.1.20, 3.2.1.74
   H2O + Maltopentaose → D-Glucose + Maltotetraose  (cytosol)
   Genes: bin2_fa_30

6. Maltodextrin glucosidase (maltotetraose)
   H2O + Maltotetraose → D-Glucose + Maltotriose  (cytosol)
   Genes: bin2_fa_30

7. Maltodextrin glucosidase (maltotriose), EC 3.2.1.20
   H2O + Maltotriose → D-Glucose + Maltose  (cytosol)
   Genes: bin2_fa_30

8. A-galactosidase (melibiose), EC 3.2.1.22
   H2O + Melibiose → D-Galactose + D-Glucose  (cytosol)
   Genes: bin2_fa_30

9. B-galactosidase, EC 3.2.1.108, 3.2.1.23
   H2O + Lactose → D-Galactose + D-Glucose  (cytosol)
   Genes: bin2_fa_29

10. 2-Oxobutanoate formate lyase, EC 2.3.1.54
   2-Oxobutanoate + Coenzyme A → Formate + Propanoyl-CoA  (cytosol)
   Genes: bin2_fa_37

11. Phosphate acetyltransferase, EC 2.3.1.222, 2.3.1.8
   Phosphate + Propanoyl-CoA → Coenzyme A + Propanoyl phosphate  (cytosol)

Genes: bin2_fa_24, bin2_fa_30, bin2_fa_29, bin2_fa_37